A KEGG organism pathway
Organism: Octopus sinensis (East Asian common octopus) (Eukaryotes > Animals > other Protostomes > Mollusks)
Projected from a reference pathway through KEGG orthologs, so not all of it need apply to this organism.

## Reaction sequence 1
(1) Palmitoyl-CoA => trans-Hexadec-2-enoyl-CoA. Palmitoyl-CoA + FAD <=> trans-Hexadec-2-enoyl-CoA + FADH2 (R01279, EC 1.3.3.6, 1.3.8.7, 1.3.8.9). Catalysed by acyl-CoA oxidase: 115209435, 115215484; acyl-CoA dehydrogenase: 115228127; very long chain acyl-CoA dehydrogenase: 115209819.
(2) trans-Hexadec-2-enoyl-CoA <=> (S)-3-Hydroxyhexadecanoyl-CoA. (S)-3-Hydroxyhexadecanoyl-CoA <=> trans-Hexadec-2-enoyl-CoA + H2O (R04738, EC 4.2.1.17). Catalysed by enoyl-CoA hydratase: 115209316.
(3) (S)-3-Hydroxyhexadecanoyl-CoA <=> 3-Oxopalmitoyl-CoA. (S)-3-Hydroxyhexadecanoyl-CoA + NAD+ <=> 3-Oxopalmitoyl-CoA + NADH + H+ (R04737, EC 1.1.1.35). Catalysed by 3-hydroxyacyl-CoA dehydrogenase: 115209747.
(4) 3-Oxopalmitoyl-CoA <=> Tetradecanoyl-CoA + Acetyl-CoA. Tetradecanoyl-CoA + Acetyl-CoA <=> CoA + 3-Oxopalmitoyl-CoA (R03991, EC 2.3.1.16). Catalysed by acetyl-CoA acyltransferase 2: 115217007.
(5) Tetradecanoyl-CoA => trans-Tetradec-2-enoyl-CoA. Tetradecanoyl-CoA + FAD <=> trans-Tetradec-2-enoyl-CoA + FADH2 (R03990, EC 1.3.3.6, 1.3.8.7, 1.3.8.9). Catalysed by acyl-CoA oxidase: 115209435, 115215484; acyl-CoA dehydrogenase: 115228127; very long chain acyl-CoA dehydrogenase: 115209819.
(6) trans-Tetradec-2-enoyl-CoA <=> (S)-3-Hydroxytetradecanoyl-CoA. (S)-3-Hydroxytetradecanoyl-CoA <=> trans-Tetradec-2-enoyl-CoA + H2O (R04740, EC 4.2.1.17). Catalysed by enoyl-CoA hydratase: 115209316.
(7) (S)-3-Hydroxytetradecanoyl-CoA <=> 3-Oxotetradecanoyl-CoA. (S)-3-Hydroxytetradecanoyl-CoA + NAD+ <=> 3-Oxotetradecanoyl-CoA + NADH (R04739, EC 1.1.1.35). Catalysed by 3-hydroxyacyl-CoA dehydrogenase: 115209747.
(8) 3-Oxotetradecanoyl-CoA <=> Lauroyl-CoA + Acetyl-CoA. Lauroyl-CoA + Acetyl-CoA <=> CoA + 3-Oxotetradecanoyl-CoA (R03858, EC 2.3.1.16). Catalysed by acetyl-CoA acyltransferase 2: 115217007.
(9) Lauroyl-CoA => 2-trans-Dodecenoyl-CoA. Lauroyl-CoA + FAD <=> 2-trans-Dodecenoyl-CoA + FADH2 (R03857, EC 1.3.3.6, 1.3.8.7). Catalysed by acyl-CoA oxidase: 115209435, 115215484; acyl-CoA dehydrogenase: 115228127.
(10) 2-trans-Dodecenoyl-CoA <=> (S)-3-Hydroxydodecanoyl-CoA. (S)-3-Hydroxydodecanoyl-CoA <=> 2-trans-Dodecenoyl-CoA + H2O (R04170, EC 4.2.1.17). Catalysed by enoyl-CoA hydratase: 115209316.
(11) (S)-3-Hydroxydodecanoyl-CoA <=> 3-Oxododecanoyl-CoA. (S)-3-Hydroxydodecanoyl-CoA + NAD+ <=> 3-Oxododecanoyl-CoA + NADH + H+ (R04741, EC 1.1.1.35). Catalysed by 3-hydroxyacyl-CoA dehydrogenase: 115209747.
(12) 3-Oxododecanoyl-CoA <=> Decanoyl-CoA + Acetyl-CoA. Decanoyl-CoA + Acetyl-CoA <=> CoA + 3-Oxododecanoyl-CoA (R04742, EC 2.3.1.16). Catalysed by acetyl-CoA acyltransferase 2: 115217007.
(13) Decanoyl-CoA => trans-Dec-2-enoyl-CoA. Decanoyl-CoA + FAD <=> trans-Dec-2-enoyl-CoA + FADH2 (R04754, EC 1.3.3.6, 1.3.8.7). Catalysed by acyl-CoA oxidase: 115209435, 115215484; acyl-CoA dehydrogenase: 115228127.
(14) trans-Dec-2-enoyl-CoA <=> (S)-Hydroxydecanoyl-CoA. (S)-Hydroxydecanoyl-CoA <=> trans-Dec-2-enoyl-CoA + H2O (R04744, EC 4.2.1.17). Catalysed by enoyl-CoA hydratase: 115209316.
(15) (S)-Hydroxydecanoyl-CoA <=> 3-Oxodecanoyl-CoA. (S)-Hydroxydecanoyl-CoA + NAD+ <=> 3-Oxodecanoyl-CoA + NADH + H+ (R04743, EC 1.1.1.35). Catalysed by 3-hydroxyacyl-CoA dehydrogenase: 115209747.
(16) 3-Oxodecanoyl-CoA <=> Octanoyl-CoA + Acetyl-CoA. Octanoyl-CoA + Acetyl-CoA <=> CoA + 3-Oxodecanoyl-CoA (R03778, EC 2.3.1.16). Catalysed by acetyl-CoA acyltransferase 2: 115217007.
(17) Octanoyl-CoA => trans-Oct-2-enoyl-CoA. Octanoyl-CoA + FAD <=> trans-Oct-2-enoyl-CoA + FADH2 (R03777, EC 1.3.3.6, 1.3.8.7). Catalysed by acyl-CoA oxidase: 115209435, 115215484; acyl-CoA dehydrogenase: 115228127.
(18) trans-Oct-2-enoyl-CoA <=> (S)-3-Hydroxyoctanoyl-CoA. (S)-3-Hydroxyoctanoyl-CoA <=> trans-Oct-2-enoyl-CoA + H2O (R04746, EC 4.2.1.17). Catalysed by enoyl-CoA hydratase: 115209316.
(19) (S)-3-Hydroxyoctanoyl-CoA <=> 3-Oxooctanoyl-CoA. (S)-3-Hydroxyoctanoyl-CoA + NAD+ <=> 3-Oxooctanoyl-CoA + NADH + H+ (R04745, EC 1.1.1.35). Catalysed by 3-hydroxyacyl-CoA dehydrogenase: 115209747.
(20) 3-Oxooctanoyl-CoA <=> Hexanoyl-CoA + Acetyl-CoA. Hexanoyl-CoA + Acetyl-CoA <=> CoA + 3-Oxooctanoyl-CoA (R04747, EC 2.3.1.16). Catalysed by acetyl-CoA acyltransferase 2: 115217007.
(21) Hexanoyl-CoA => trans-Hex-2-enoyl-CoA. Hexanoyl-CoA + FAD <=> trans-Hex-2-enoyl-CoA + FADH2 (R04751, EC 1.3.3.6, 1.3.8.1, 1.3.8.5, 1.3.8.7). Catalysed by acyl-CoA oxidase: 115209435, 115215484; butyryl-CoA dehydrogenase: 115213107; acyl-CoA dehydrogenase: 115228127; short-chain 2-methylacyl-CoA dehydrogenase: 115219213.
(22) trans-Hex-2-enoyl-CoA <=> (S)-Hydroxyhexanoyl-CoA. (S)-Hydroxyhexanoyl-CoA <=> trans-Hex-2-enoyl-CoA + H2O (R04749, EC 4.2.1.17). Catalysed by enoyl-CoA hydratase: 115209316.
(23) (S)-Hydroxyhexanoyl-CoA <=> 3-Oxohexanoyl-CoA. (S)-Hydroxyhexanoyl-CoA + NAD+ <=> 3-Oxohexanoyl-CoA + NADH + H+ (R04748, EC 1.1.1.35). Catalysed by 3-hydroxyacyl-CoA dehydrogenase: 115209747.
(24) 3-Oxohexanoyl-CoA <=> Butanoyl-CoA + Acetyl-CoA. Acetyl-CoA + Butanoyl-CoA <=> CoA + 3-Oxohexanoyl-CoA (R01177, EC 2.3.1.16, 2.3.1.9). Catalysed by acetyl-CoA C-acetyltransferase: 115209761, 115223262, 115228439, 115228443; acetyl-CoA acyltransferase 2: 115217007.
(25) Butanoyl-CoA => Crotonoyl-CoA. Butanoyl-CoA + FAD <=> FADH2 + Crotonoyl-CoA (R01175, EC 1.3.3.6, 1.3.8.1, 1.3.8.7). Catalysed by acyl-CoA oxidase: 115209435, 115215484; butyryl-CoA dehydrogenase: 115213107; acyl-CoA dehydrogenase: 115228127; short-chain 2-methylacyl-CoA dehydrogenase: 115219213.
(26) Crotonoyl-CoA <=> (S)-3-Hydroxybutanoyl-CoA. (S)-3-Hydroxybutanoyl-CoA <=> Crotonoyl-CoA + H2O (R03026, EC 4.2.1.17). Catalysed by enoyl-CoA hydratase: 115209316.
(27) (S)-3-Hydroxybutanoyl-CoA <=> Acetoacetyl-CoA. (S)-3-Hydroxybutanoyl-CoA + NAD+ <=> Acetoacetyl-CoA + NADH + H+ (R01975, EC 1.1.1.35). Catalysed by 3-hydroxyacyl-CoA dehydrogenase: 115209747.
(28) Acetoacetyl-CoA <=> Acetyl-CoA. 2 Acetyl-CoA <=> CoA + Acetoacetyl-CoA (R00238, EC 2.3.1.16, 2.3.1.9). Catalysed by acetyl-CoA C-acetyltransferase: 115209761, 115223262, 115228439, 115228443; acetyl-CoA acyltransferase 2: 115217007.

## Further reactions
Hexadecanoic acid <=> Palmitoyl-CoA. ATP + Hexadecanoic acid + CoA <=> AMP + Palmitoyl-CoA + Diphosphate (R01280, EC 6.2.1.3). Catalysed by long-chain-fatty-acid---CoA ligase: 115210908, 115213462, 115222125; long-chain-fatty-acid---CoA ligase: 115222277.
L-Palmitoylcarnitine => Palmitoyl-CoA. Palmitoyl-CoA + L-Carnitine <=> CoA + L-Palmitoylcarnitine (R01923, EC 2.3.1.21). Catalysed by carnitine O-palmitoyltransferase 1, liver isoform: 115226532, 115230435; carnitine O-palmitoyltransferase 2: 115209701.
Glutaryl-CoA => Crotonoyl-CoA. Glutaryl-CoA + FAD <=> FADH2 + Crotonoyl-CoA + CO2 (R02487, EC 1.3.8.6). Catalysed by glutaryl-CoA dehydrogenase: 115223980.
cis,cis-3,6-Dodecadienoyl-CoA <=> trans,cis-Lauro-2,6-dienoyl-CoA (R04756, EC 5.3.3.8). Catalysed by Delta3-Delta2-enoyl-CoA isomerase: 115230016.
Primary alcohol <=> Aldehyde. Primary alcohol + NAD+ <=> Aldehyde + NADH + H+ (R00623, EC 1.1.1.1). Catalysed by S-(hydroxymethyl)glutathione dehydrogenase / alcohol dehydrogenase: 115213890.
Aldehyde <=> Fatty acid. Aldehyde + NAD+ + H2O <=> Fatty acid + NADH + H+ (R00631, EC 1.2.1.3). Catalysed by aldehyde dehydrogenase (NAD+): 115209315, 115217872, 115219110, 115222823; aldehyde dehydrogenase family 9 member A1: 115225913; aldehyde dehydrogenase family 7 member A1: 115218057.

## Compounds on the reference map, across all species
CoA; Acetyl-CoA; Aldehyde; Butanoyl-CoA; Palmitoyl-CoA; Fatty acid; Primary alcohol; Acyl-carrier protein; Hexadecanoic acid; Acetoacetyl-CoA; Reduced rubredoxin; Oxidized rubredoxin; Glutarate; Hexadecanal; Glutaryl-CoA; Long-chain fatty acid; 1-Hexadecanol; Crotonoyl-CoA; (S)-3-Hydroxybutanoyl-CoA; Alkane; Lauroyl-CoA; Octanoyl-CoA; Tetradecanoyl-CoA; L-Palmitoylcarnitine; 2-trans-Dodecenoyl-CoA; omega-Hydroxy fatty acid; (R)-3-Hydroxybutanoyl-CoA; alpha-Hydroxy fatty acid; (S)-3-Hydroxyhexadecanoyl-CoA; 3-Oxopalmitoyl-CoA; (S)-3-Hydroxytetradecanoyl-CoA; 3-Oxotetradecanoyl-CoA; (S)-3-Hydroxydodecanoyl-CoA; 3-Oxododecanoyl-CoA; (S)-Hydroxydecanoyl-CoA; 3-Oxodecanoyl-CoA; (S)-3-Hydroxyoctanoyl-CoA; 3-Oxooctanoyl-CoA; (S)-Hydroxyhexanoyl-CoA; 3-Oxohexanoyl-CoA; Hexanoyl-CoA; trans-Hex-2-enoyl-CoA; trans-Hexadec-2-enoyl-CoA; trans-Tetradec-2-enoyl-CoA; Decanoyl-CoA; trans-Dec-2-enoyl-CoA; trans-Oct-2-enoyl-CoA; trans,cis-Lauro-2,6-dienoyl-CoA; cis,cis-3,6-Dodecadienoyl-CoA; Long-chain acyl-[acyl-carrier protein]

Name of this pathway: Fatty acid degradation - Octopus sinensis (East Asian common octopus)
KEGG pathway osn00071
Class: Metabolism > Lipid metabolism

## Modules complete in this genome
beta-Oxidation, acyl-CoA synthesis (M00086)
beta-Oxidation (M00087)

## Related pathways
Citrate cycle (TCA cycle); Fatty acid biosynthesis; Fatty acid elongation; Glycerolipid metabolism; Glyoxylate and dicarboxylate metabolism; Butanoate metabolism
